# Glutathione metabolism - Solea solea (common sole)
KEGG pathway ssoe00480
Organism: Solea solea (common sole) (Eukaryotes > Animals > Fishes > other Teleostei)
Projected from a reference pathway through KEGG orthologs, so not all of it need apply to this organism.
Class: Metabolism > Metabolism of other amino acids

Glutathione biosynthesis, glutamate => glutathione (module M00118, complete in this genome):
Step 1: L-Glutamate => gamma-L-Glutamyl-L-cysteine. ATP + L-Glutamate + L-Cysteine <=> ADP + Orthophosphate + gamma-L-Glutamyl-L-cysteine (R00894, EC 6.3.2.2). Catalysed by glutamate---cysteine ligase catalytic subunit: gclc (131473824); glutamate---cysteine ligase regulatory subunit: gclm (131466250).
Step 2: gamma-L-Glutamyl-L-cysteine => Glutathione. ATP + gamma-L-Glutamyl-L-cysteine + Glycine <=> ADP + Orthophosphate + Glutathione (R00497, EC 6.3.2.3). Catalysed by glutathione synthase: gss (131469050).

Further reactions:
* gamma-L-Glutamyl-L-cysteine => L-Cysteine + 5-Oxoproline. gamma-L-Glutamyl-L-cysteine <=> 5-Oxoproline + L-Cysteine (R02743, EC 4.3.2.9). Catalysed by gamma-glutamylcyclotransferase: 131447327, ggctb (131471493).
* 5-Oxoproline => L-Glutamate. ATP + 5-Oxoproline + 2 H2O <=> ADP + Orthophosphate + L-Glutamate (R00251, EC 3.5.2.9). Catalysed by 5-oxoprolinase (ATP-hydrolysing): oplah (131459547).
* NADPH + Glutathione disulfide => NADP+ + Glutathione. 2 Glutathione + NADP+ <=> Glutathione disulfide + NADPH + H+ (R00115, EC 1.8.1.7). Catalysed by glutathione reductase (NADPH): gsr (131473116).
* Glutathione => Glutathione disulfide. Hydrogen peroxide + 2 Glutathione <=> Glutathione disulfide + 2 H2O (R00274, EC 1.11.1.9). Catalysed by glutathione peroxidase: gpx2 (131445276), gpx9 (131448805), gpx1a (131460792), gpx1b (131461087), gpx8 (131463446), gpx7 (131465487), gpx3 (131472486).
* Glutathione => Cys-Gly + L-Glutamate. Glutathione + H2O <=> Cys-Gly + L-Glutamate (R00494, EC 3.4.19.13). Catalysed by gamma-glutamyltranspeptidase / glutathione hydrolase: 131468736; gamma-glutamyltranspeptidase / glutathione hydrolase / leukotriene-C4 hydrolase: 131445795, ggt1b (131446447), 131463903, 131464029, ggt1a (131464448).
* Cys-Gly => Glycine + L-Cysteine. Cys-Gly + H2O <=> L-Cysteine + Glycine (R00899, EC 3.4.11.1, 3.4.11.2). Catalysed by leucyl aminopeptidase: zgc:152830 (131464629); aminopeptidase N: 131459426, 131470083, 131470091, 131470125, 131470674, 131470675; cytosol aminopeptidase: lap3 (131466904).
* Glutathione + L-Amino acid => (5-L-Glutamyl)-L-amino acid + Cys-Gly. Glutathione + L-Amino acid <=> Cys-Gly + (5-L-Glutamyl)-L-amino acid (R01262, EC 2.3.2.2). Catalysed by gamma-glutamyltranspeptidase / glutathione hydrolase: 131468736; gamma-glutamyltranspeptidase / glutathione hydrolase / leukotriene-C4 hydrolase: 131445795, ggt1b, 131463903, 131464029, ggt1a.
* (5-L-Glutamyl)-L-amino acid <=> 5-Oxoproline + L-Amino acid (R03749, EC 4.3.2.9). Catalysed by gamma-glutamylcyclotransferase: 131447327, ggctb.
* Glutathione => Glutathione disulfide. Insulin + 2 Glutathione <=> Reduced insulin + Glutathione disulfide (R02824, EC 1.8.4.2). Catalysed by protein-disulfide reductase (glutathione): txndc12 (131468302).
* Glutathione => Glutathione disulfide. Lipid hydroperoxide + 2 Glutathione <=> Lipid + Glutathione disulfide + 2 H2O (R03167, EC 1.11.1.12). Catalysed by phospholipid-hydroperoxide glutathione peroxidase: 131465842, gpx4a (131466215).
* RX + Glutathione => R-S-Glutathione. RX + Glutathione <=> Halide + R-S-Glutathione (R03522, EC 2.5.1.18). Catalysed by glutathione S-transferase: gstt2 (131443943), mgst3b (131445322), 131447024, 131447621, mgst1.1 (131456672), 131456732, 131463690, 131463691, gstt1b (131467107), mgst3a (131472653), gsta.1 (131473838), 131474293, 131474408; glutathione S-transferase kappa 1: gstk1 (131471954); glutathione transferase: lancl1 (131450154).
* R-S-Glutathione => R-S-Cysteinylglycine + L-Glutamate. R-S-Glutathione + H2O <=> R-S-Cysteinylglycine + L-Glutamate (R03916, EC 2.3.2.2). Catalysed by gamma-glutamyltranspeptidase / glutathione hydrolase: 131468736; gamma-glutamyltranspeptidase / glutathione hydrolase / leukotriene-C4 hydrolase: 131445795, ggt1b, 131463903, 131464029, ggt1a.
* R-S-Cysteinylglycine => S-Substituted L-cysteine + Glycine. R-S-Cysteinylglycine + H2O <=> S-Substituted L-cysteine + Glycine (R04951, EC 3.4.11.1, 3.4.11.2). Catalysed by leucyl aminopeptidase: zgc:152830; aminopeptidase N: 131459426, 131470083, 131470091, 131470125, 131470674, 131470675; cytosol aminopeptidase: lap3.
* S-Substituted L-cysteine + Acetyl-CoA => S-Substituted N-acetyl-L-cysteine. Acetyl-CoA + S-Substituted L-cysteine <=> CoA + S-Substituted N-acetyl-L-cysteine (R04950, EC 2.3.1.80). Catalysed by N-acetyltransferase 8: 131445361, nat8l2 (131460966), 131468890.
* Glutathione => Glutathione disulfide. Protein dithiol + Glutathione disulfide <=> Protein disulfide + 2 Glutathione (R03915, EC 1.8.4.2). Catalysed by protein-disulfide reductase (glutathione): txndc12.
* Glutathione <=> Cys-Gly + 5-Oxoproline (R11861, EC 4.3.2.7). Catalysed by glutathione-specific gamma-glutamylcyclotransferase: chac1 (131443491), 131444892, chac2 (131448991).
* Glutathione => Glutathione disulfide. 2 Glutathione + ROOH <=> Glutathione disulfide + H2O + ROH (R12578, EC 1.11.1.27). Catalysed by peroxiredoxin 6: prdx6 (131465723), 131470921.
* Spermidine => Spermine. S-Adenosylmethioninamine + Spermidine <=> 5'-Methylthioadenosine + Spermine (R02869, EC 2.5.1.22). Catalysed by spermine synthase: sms (131458030).
* Tryparedoxin => Tryparedoxin disulfide. 2'-Deoxyribonucleoside diphosphate + Tryparedoxin disulfide + H2O <=> Ribonucleoside diphosphate + Tryparedoxin (R08363, EC 1.17.4.1). Catalysed by ribonucleoside-diphosphate reductase subunit M1: 131458088, 131462503; ribonucleoside-diphosphate reductase subunit M2: 131443410, 131443412, rrm2b (131447345).
* Trypanothione => Trypanothione disulfide. 2'-Deoxyribonucleoside diphosphate + Trypanothione disulfide + H2O <=> Ribonucleoside diphosphate + Trypanothione (R08364, EC 1.17.4.1). Catalysed by ribonucleoside-diphosphate reductase subunit M1: 131458088, 131462503; ribonucleoside-diphosphate reductase subunit M2: 131443410, 131443412, rrm2b.
* NADP+ => NADPH. Isocitrate + NADP+ <=> 2-Oxoglutarate + CO2 + NADPH + H+ (R00267, EC 1.1.1.42). Catalysed by isocitrate dehydrogenase: idh1 (131455438), 131459870, idh2 (131469644).
* NADP+ => NADPH. 6-Phospho-D-gluconate + NADP+ <=> D-Ribulose 5-phosphate + CO2 + NADPH + H+ (R01528, EC 1.1.1.44). Catalysed by 6-phosphogluconate dehydrogenase: pgd (131468391).
* NADP+ => NADPH. beta-D-Glucose 6-phosphate + NADP+ <=> D-Glucono-1,5-lactone 6-phosphate + NADPH + H+ (R02736, EC 1.1.1.363, 1.1.1.49). Catalysed by glucose-6-phosphate 1-dehydrogenase: 131468253, 131468426.
* L-Ornithine => Putrescine. L-Ornithine <=> Putrescine + CO2 (R00670, EC 4.1.1.17). Catalysed by ornithine decarboxylase: 131444294, 131444367, 131444801, 131444809, 131444845, 131444872, 131444874, 131445248.
* Putrescine => Spermidine. S-Adenosylmethioninamine + Putrescine <=> 5'-Methylthioadenosine + Spermidine (R01920, EC 2.5.1.16). Catalysed by spermidine synthase: srm (131468657).
* Cadaverine => Aminopropylcadaverine. S-Adenosylmethioninamine + Cadaverine <=> 5'-Methylthioadenosine + Aminopropylcadaverine (R08359, EC 2.5.1.16). Catalysed by spermidine synthase: srm.

Modules complete in this genome:
* Glutathione biosynthesis, glutamate => glutathione (M00118)
